Methane metabolism - Paenibacillus polymyxa CR1
KEGG pathway ppol00680
Organism: Paenibacillus polymyxa CR1 (Prokaryotes > Bacteria > Bacilli > Paenibacillus)
Projected from a reference pathway through KEGG orthologs, so not all of it need apply to this organism.
Class: Metabolism > Energy metabolism

Methane is metabolized principally by methanotrophs and methanogens in the global carbon cycle. Methanotrophs consume methane as the only source of carbon, while methanogens produce methane as a metabolic byproduct. Methylotrophs, which are microorganisms that can obtain energy for growth by oxidizing one-carbon compounds, such as methanol and methane, are situated between methanotrophs and methanogens. Methanogens can obtain energy for growth by converting a limited number of substrates to methane under anaerobic conditions. Three types of methanogenic pathways are known: CO2 to methane, methanol to methane, and acetate to methane. Methanogens use 2-mercaptoethanesulfonate (CoM; coenzyme M) as the terminal methyl carrier in methanogenesis and have four enzymes for CoM biosynthesis. Coenzyme B-Coenzyme M heterodisulfide reductase (Hdr), requiring for the final reaction steps of methanogenic pathway, is divided into two types: cytoplasmic HdrABC in most methanogens and membrane-bound HdrED in Methanosarcina species. In methanotrophs and methyltrophs methane is oxidized to form formaldehyde, which is at the diverging point for further oxidation to CO2 for energy source and assimilation for biosynthesis. There are three pathways that convert formaldehyde to C2 or C3 compounds: serine pathway, ribulose monophosphate pathway, and xylulose monophosphate pathway. The first two pathways are found in prokaryotes and the third is found in yeast. As a special case of methylotrophs, various amines can be used as carbon sources in trimethylamine metabolism.

Serine biosynthesis, glycerate-3P => serine (module M00020, complete in this genome)
(1) 3-Phospho-D-glycerate => 3-Phosphonooxypyruvate. 3-Phospho-D-glycerate + NAD+ <=> 3-Phosphonooxypyruvate + NADH + H+ (R01513, EC 1.1.1.95). Catalysed by D-3-phosphoglycerate dehydrogenase / 2-oxoglutarate reductase: X809_31180.
(2) 3-Phosphonooxypyruvate => O-Phospho-L-serine. O-Phospho-L-serine + 2-Oxoglutarate <=> 3-Phosphonooxypyruvate + L-Glutamate (R04173, EC 2.6.1.52). Catalysed by phosphoserine aminotransferase: X809_07990.
(3) O-Phospho-L-serine => L-Serine. O-Phospho-L-serine + H2O <=> L-Serine + Orthophosphate (R00582, EC 3.1.3.3). Catalysed by phosphoserine phosphatase: X809_30110.

Formaldehyde assimilation, ribulose monophosphate pathway (module M00345, partly present)
(1) D-Ribulose 5-phosphate + Formaldehyde <=> D-arabino-Hex-3-ulose 6-phosphate (R05338, EC 4.1.2.43). Catalysed by 3-hexulose-6-phosphate synthase: X809_40845.
(2) D-arabino-Hex-3-ulose 6-phosphate <=> D-Fructose 6-phosphate (R05339, EC 5.3.1.27). Catalysed by 6-phospho-3-hexuloisomerase: X809_29030, X809_40850.
(3) D-Fructose 6-phosphate => D-Fructose 1,6-bisphosphate. ATP + D-Fructose 6-phosphate <=> ADP + D-Fructose 1,6-bisphosphate (R00756, EC 2.7.1.11). Catalysed by 6-phosphofructokinase 1: X809_09205.
(4) D-Fructose 1,6-bisphosphate <=> D-Glyceraldehyde 3-phosphate. Reaction R01068. No gene is listed for this step.

Further reactions
* Glycine => L-Serine. 5,10-Methylenetetrahydrofolate + Glycine + H2O <=> Tetrahydrofolate + L-Serine (R00945, EC 2.1.2.1). Catalysed by glycine hydroxymethyltransferase: X809_39850.
* 2-Phospho-D-glycerate <=> Phosphoenolpyruvate. 2-Phospho-D-glycerate <=> Phosphoenolpyruvate + H2O (R00658, EC 4.2.1.11). Catalysed by enolase 1/2/3: eno (X809_00655).
* Phosphoenolpyruvate => Oxaloacetate. Orthophosphate + Oxaloacetate <=> H2O + Phosphoenolpyruvate + CO2 (R00345, EC 4.1.1.31). Catalysed by phosphoenolpyruvate carboxylase: X809_38340.
* Oxaloacetate => (S)-Malate. (S)-Malate + NAD+ <=> Oxaloacetate + NADH + H+ (R00342, EC 1.1.1.37). Catalysed by malate dehydrogenase: X809_08645.
* Acetate <=> Acetyl phosphate. ATP + Acetate <=> ADP + Acetyl phosphate (R00315, EC 2.7.2.1). Catalysed by acetate kinase: X809_15570.
* Acetate <=> Acetyl-CoA. ATP + Acetate + CoA <=> AMP + Diphosphate + Acetyl-CoA (R00235, EC 6.2.1.1). Catalysed by acetyl-CoA synthetase: X809_12325, X809_31990.
* (2R)-3-Sulfolactate => 3-Sulfopyruvate. (2R)-3-Sulfolactate + NAD+ <=> 3-Sulfopyruvate + NADH + H+ (R07136, EC 1.1.1.37). Catalysed by malate dehydrogenase: X809_08645.
* D-Fructose 1,6-bisphosphate => D-Fructose 6-phosphate. D-Fructose 1,6-bisphosphate + H2O <=> D-Fructose 6-phosphate + Orthophosphate (R00762, EC 3.1.3.11). Catalysed by fructose-1,6-bisphosphatase II: glpX (X809_11740).
* L-Serine => 5,10-Methylenetetrahydromethanopterin. L-Serine + 5,6,7,8-Tetrahydromethanopterin <=> 5,10-Methylenetetrahydromethanopterin + Glycine + H2O (R09099, EC 2.1.2.1). Catalysed by glycine hydroxymethyltransferase: X809_39850.
* 2-Phospho-D-glycerate <=> 3-Phospho-D-glycerate (R01518, EC 5.4.2.11, 5.4.2.12). Catalysed by 2,3-bisphosphoglycerate-dependent phosphoglycerate mutase: X809_12065, gpmA (X809_40805), X809_41695; 2,3-bisphosphoglycerate-independent phosphoglycerate mutase: X809_00650.
* Formate => CO2. Formate + NAD+ <=> H+ + CO2 + NADH (R00519, EC 1.17.1.9). Catalysed by formate dehydrogenase major subunit: X809_33420.
* CO2 => Formate. CO2 + Hydrogen <=> Formate (R12754, EC 1.17.98.5). Catalysed by formate dehydrogenase (hydrogenase) / hydrogen-dependent carbon dioxide reductase: X809_30625; iron hydrogenase HydA2: X809_30635; FeS-containing electron transfer protein: X809_30630, X809_30640.
* Acetyl-CoA => Pyruvate. 2 Reduced ferredoxin + Acetyl-CoA + CO2 + 2 H+ <=> 2 Oxidized ferredoxin + Pyruvate + CoA (R01196, EC 1.2.7.1). Catalysed by pyruvate ferredoxin oxidoreductase alpha subunit: X809_31260; pyruvate ferredoxin oxidoreductase gamma subunit: X809_31265.

Compounds on the reference map, across all species
CO2; Pyruvate; Acetyl-CoA; Acetate; Oxaloacetate; Glycine; Glyoxylate; Formate; L-Serine; Formaldehyde; Phosphoenolpyruvate; L-Tyrosine; D-Fructose 6-phosphate; Tetrahydrofolate; Glycerone phosphate; D-Glyceraldehyde 3-phosphate; Methanol; 5,10-Methylenetetrahydrofolate; (S)-Malate; Hydroxypyruvate; Glycerone; 3-Phospho-D-glycerate; D-Ribulose 5-phosphate; Methylamine; Acetyl phosphate; D-Xylulose 5-phosphate; CO; D-Glycerate; 2-Oxoadipate; D-Fructose 1,6-bisphosphate; Tyramine; Dimethylamine; Trimethylamine; Sulfoacetaldehyde; 2-Phospho-D-glycerate; Methanofuran; Coenzyme F420; Formylmethanofuran; O-Phospho-L-serine; S-Formylglutathione; N-Methyl-L-glutamate; Reduced coenzyme F420; Trimethylamine N-oxide; 5,6,7,8-Tetrahydromethanopterin; 5-Formyl-5,6,7,8-tetrahydromethanopterin; Methane; 3-Phosphonooxypyruvate; Coenzyme M; 2-(Methylthio)ethanesulfonate; 5,10-Methenyltetrahydromethanopterin; L-Malyl-CoA; 5,10-Methylenetetrahydromethanopterin; 5-Methyl-5,6,7,8-tetrahydromethanopterin; Coenzyme B; 5-Amino-6-(1-D-ribitylamino)uracil; Coenzyme M 7-mercaptoheptanoylthreonine-phosphate heterodisulfide; 3-Sulfopyruvate; D-arabino-Hex-3-ulose 6-phosphate; (2R)-O-Phospho-3-sulfolactate; (2R)-3-Sulfolactate; S-(Hydroxymethyl)glutathione; (R)-(Homo)2-citrate; 2-Oxopimelate; 2-Oxosuberate; 7-Oxoheptanoic acid; 7-Mercaptoheptanoic acid; 7-Mercaptoheptanoylthreonine; (-)-threo-Iso(homo)2-citrate; (R)-(Homo)3-citrate; (-)-threo-Iso(homo)3-citrate; 5-Methyl-H4SPT; Tetrahydrosarcinapterin; Coenzyme F420-3; Coenzyme F420-1; Coenzyme F420-0; 7,8-Didemethyl-8-hydroxy-5-deazariboflavin; (2S)-Lactyl-2-diphospho-5'-guanosine; (2S)-2-Phospholactate; cis-(Homo)2-aconitate; cis-(Homo)3-aconitate; gamma-Glutamyltyramine; (5-Formylfuran-3-yl)methyl phosphate; [5-(Aminomethyl)furan-3-yl]methyl phosphate; [5-(Aminomethyl)furan-3-yl]methyl diphosphate; (4-{4-[2-(gamma-L-Glutamylamino)ethyl]phenoxymethyl}furan-2-yl)methanamine; 5-Amino-5-(4-hydroxybenzyl)-6-(D-ribitylimino)-5,6-dihydrouracil; Dehydro coenzyme F420-0; Enolpyruvoyl-2-diphospho-5'-guanosine

Modules complete in this genome
* Serine biosynthesis, glycerate-3P => serine (M00020)

Related pathways
* Glycolysis / Gluconeogenesis; Pentose phosphate pathway; Glycine, serine and threonine metabolism; Lysine biosynthesis; Glyoxylate and dicarboxylate metabolism; Other carbon fixation pathways; Riboflavin metabolism; Folate biosynthesis; Nitrogen metabolism; Sulfur metabolism
